Organism: Anaerocolumna cellulosilytica. Proteins placed by automatic annotation (unreviewed entries).

Sub-pathway: sirohydrochlorin from precorrin-2
Step 1 of 1: precorrin-2 dehydrogenase (EC 1.3.1.76). Genes: cysG (acsn021_29360, A0A6S6R5I4)
  precorrin-2 + NAD(+) = sirohydrochlorin + NADH + 2 H(+) [RHEA:15613]

Pathway: siroheme biosynthesis (porphyrin-containing compound metabolism) in Anaerocolumna cellulosilytica.
